Lysine biosynthesis in Enterobacter dykesii
Subsystem of 2797506.3 (emmamglass/ProbioticsAndWomensHealth), a genome-scale metabolic model of Enterobacter dykesii. It holds 11 reactions and 24 genes.
The model file names no subsystems; reactions are grouped by the subsystem or pathway that their identifiers have in BiGG, VMH, KEGG or MetaCyc, so a group may be only a fragment of its pathway.
The model names genes by KEGG entries, such as sti:Sthe_2225. These are probably homologs, not this organism's own genes.

1. 2-Aminoadipic Aminotransferase, EC 2.6.1.39
   2-Oxoglutarate + L-2-Aminoadipate ⇌ 2-Oxoadipate + L-Glutamate  (cytosol)
   Genes: sti:Sthe_2225 or dfg:B0537_08985 or dfg:B0537_08970 or rhz:RHPLAN_47570 or mmas:MYMAC_000221 or dgi:Desgi_0526 or enx:NI40_017115 or hhl:Halha_1641 or dru:Desru_0552 or dor:Desor_4581

2. N-Succinyl-L-2,6-Diaminoheptanedioate:2-Oxoglutarate Amino-Transferase, EC 2.6.1.17
   2-Oxoglutarate + N-Succinyl-L-2,6-diaminopimelate ⇌ L-Glutamate + N-Succinyl-L-2-amino-6-oxopimelate  (cytosol)
   Genes: eau:DI57_20255

3. Succinyl-Coa:2,3,4,5-Tetrahydropyridine-2,6-Dicarboxylate N-Succinyltransferase, EC 2.3.1.117
   Succinyl-CoA + H2O + tetrahydrodipicolinate ⇌ N-Succinyl-L-2-amino-6-oxopimelate + CoA  (cytosol)
   Genes: ecln:ECNIH4_18710 or slau:SLA_1436

4. N-Succinyl-LL-2,6-diaminoheptanedioate amidohydrolase, EC 3.5.1.18
   N-Succinyl-L-2,6-diaminopimelate + H2O ⇌ LL-2,6-Diaminopimelate + Succinate  (cytosol)
   Genes: enx:NI40_016185

5. DAPE, EC 5.1.1.7
   LL-2,6-Diaminopimelate ⇌ meso-2,6-Diaminopimelate  (cytosol)
   Genes: eau:DI57_19400

6. DAP-decarboxylase, EC 4.1.1.20
   meso-2,6-Diaminopimelate + H+ → CO2 + L-Lysine  (cytosol)
   Genes: barn:D1092_01045 or enx:NI40_017965

7. Udp-N-Acetylmuramoyl-L-Alanyl-D-Glutamate:(L)-Meso-2,6-Diaminoheptanedioate Gamma-Ligase (Adp-Forming), EC 6.3.2.13
   ATP + meso-2,6-Diaminopimelate + UDP-N-acetylmuramoyl-L-alanyl-D-glutamate → UDP-N-acetylmuramoyl-L-alanyl-D-gamma-glutamyl-meso-2-6-diaminopimelate + ADP + Phosphate + H+  (cytosol)
   Genes: eau:DI57_14950

8. UDP-N-acetylmuramoyl-L-alanyl-D-glutamyl-meso-2,6-diaminopimeloyl-D-alanyl-D-alanine synthetase, EC 6.3.2.10, 6.3.2.15
   ATP + Ala-Ala + UDP-N-acetylmuramoyl-L-alanyl-D-gamma-glutamyl-meso-2-6-diaminopimelate ⇌ ADP + Phosphate + H+ + UDP-N-acetylmuramoyl-L-alanyl-D-glutamyl-6-carboxy-L-lysyl-D-alanyl- D-alanine  (cytosol)
   Genes: eau:DI57_14945 or kim:G3T16_04170 or halk:CUU95_12670 or hmo:HM1_1592

9. Ll-Dap Aminotransferase, EC 2.6.1.83
   2-Oxoglutarate + LL-2,6-Diaminopimelate → H2O + L-Glutamate + H+ + tetrahydrodipicolinate  (cytosol)
   Genes: mhaz:BHR79_06720

10. (S)-2,3,4,5-tetrahydropyridine-2,6-dicarboxylate:NAD(P)+ oxidoreductase, EC 1.3.1.26
   tetrahydrodipicolinate + NAD ⇌ Dihydrodipicolinate + NADH + H+  (cytosol)
   Genes: eau:DI57_15155

11. (S)-2,3,4,5-tetrahydropyridine-2,6-dicarboxylate:NAD(P)+ oxidoreductase, EC 1.3.1.26
   NADP + tetrahydrodipicolinate ⇌ NADPH + H+ + Dihydrodipicolinate  (cytosol)
   Genes: eau:DI57_15155

Genes: sti:Sthe_2225, dfg:B0537_08985, dfg:B0537_08970, rhz:RHPLAN_47570, mmas:MYMAC_000221, dgi:Desgi_0526, enx:NI40_017115, hhl:Halha_1641, dru:Desru_0552, dor:Desor_4581, eau:DI57_15155, ecln:ECNIH4_18710, slau:SLA_1436, barn:D1092_01045, enx:NI40_017965, eau:DI57_14950, enx:NI40_016185, eau:DI57_19400, eau:DI57_14945, kim:G3T16_04170, halk:CUU95_12670, hmo:HM1_1592, eau:DI57_20255, mhaz:BHR79_06720